Organism: Oryza sativa Japonica Group
Source: MapMan bin assignment (MapMan store resource 541)

TAF module shared with SAGA/TFIId complexes (8):
- LOC4324027 (transcription initiation factor TFIID subunit 6)
- LOC4325055 (transcription initiation factor TFIID subunit 12)
- LOC4327470 (transcription initiation factor TFIID subunit 12b)
- LOC4333084 (transcription initiation factor TFIID subunit 9)
- LOC4341679 (transcription initiation factor TFIID subunit 5)
- LOC4342682 (transcription initiation factor TFIID subunit 5)
- LOC4347127 (transcription initiation factor TFIID subunit 10)
- LOC_Os07g42150

TFIId complex (17):
LOC4338489 LOC4347029 LOC4330186 LOC4333214 LOC9270043 LOC4352605 LOC4348699 LOC9266475 LOC4325286 LOC4346663 LOC4333619 LOC4340047 LOC9268703 LOC4333405 LOC4342966 LOC_Os01g46020 LOC4352633

SAGA complex (21):
- LOC4334203 (uncharacterized LOC4334203)
- LOC4348528 (protein PHYTOCHROME-DEPENDENT LATE-FLOWERING)
- LOC4348629 (histone acetyltransferase GCN5-like)
- LOC9270052 (uncharacterized LOC9270052)
- LOC4324005 (uncharacterized LOC4324005)
- LOC4327741 (transcription and mRNA export factor ENY2)
- LOC4337571 (uncharacterized LOC4337571)
- LOC4338502 (uncharacterized LOC4338502)
- LOC9271324 (protein PHYTOCHROME-DEPENDENT LATE-FLOWERING)
- LOC4337266 (uncharacterized LOC4337266)
- LOC_Os04g21650
- LOC_Os02g03680
- LOC4352010 (SAGA-associated factor 29 homolog A)
- LOC_Os04g55360
- LOC4338504 (SAGA-associated factor 11)
- LOC4352635 (uncharacterized LOC4352635)
- LOC9268703 (transcription initiation factor TFIID subunit 13)
- LOC_Os07g45070
- LOC4334126 (transcriptional adapter ADA2-like)
- LOC4344175 (protein CHROMATIN REMODELING 5)
- LOC9266475 (transcription initiation factor TFIID subunit 1-like)

MEDIATOR complex (47):
- LOC4324477 (mediator of RNA polymerase II transcription subunit 9)
- LOC4333548 (mediator of RNA polymerase II transcription subunit 19a)
- LOC4340496 (mediator of RNA polymerase II transcription subunit 6)
- LOC4346348 (mediator of RNA polymerase II transcription subunit 15a)
- LOC4344116 (mediator of RNA polymerase II transcription subunit 12)
- LOC4334990 (mediator of RNA polymerase II transcription subunit 15a)
- LOC4338949 (mediator of RNA polymerase II transcription subunit 13)
- LOC_Os02g49640
- LOC4328559 (mediator of RNA polymerase II transcription subunit 11)
- LOC4332126 (uncharacterized LOC4332126)
- LOC4345849 (mediator of RNA polymerase II transcription subunit 22a)
- LOC4351882 (uncharacterized LOC4351882)
- LOC4349021 (mediator of RNA polymerase II transcription subunit 16)
- LOC4333145 (mediator of RNA polymerase II transcription subunit 8)
- LOC4328596 (mediator of RNA polymerase II transcription subunit 18)
- LOC_Os01g17990
- LOC4344077 (probable mediator of RNA polymerase II transcription subunit 26b)
- LOC4325800 (mediator of RNA polymerase II transcription subunit 22a)
- LOC4346616 (mediator of RNA polymerase II transcription subunit 14)
- LOC4349300 (mediator of RNA polymerase II transcription subunit 32)
- LOC4337847 (mediator of RNA polymerase II transcription subunit 28)
- LOC4342710 (mediator of RNA polymerase II transcription subunit 33A)
- LOC4338792 (probable mediator of RNA polymerase II transcription subunit 26b)
- LOC4342767 (putative F-box protein At3g58860)
- LOC4346673 (mediator of RNA polymerase II transcription subunit 25)
- LOC4351234 (ATP-dependent DNA helicase Q-like 2)
- LOC4345299 (mediator of RNA polymerase II transcription subunit 14)
- LOC9271345 (mediator of RNA polymerase II transcription subunit 30)
- LOC4330633 (mediator of RNA polymerase II transcription subunit 23)
- LOC4347648 (mediator of RNA polymerase II transcription subunit 10b)
- LOC_Os09g27140
- LOC4352784 (mediator of RNA polymerase II transcription subunit 19a)
- LOC4337290 (mediator of RNA polymerase II transcription subunit 7a)
- LOC9270664 (mediator of RNA polymerase II transcription subunit 33A)
- LOC4326197 (mediator of RNA polymerase II transcription subunit 27)
- LOC4349407 (mediator of RNA polymerase II transcription subunit 31)
- LOC4342476 (mediator of RNA polymerase II transcription subunit 31)
- LOC_Os03g24950
- LOC4349313 (mediator of RNA polymerase II transcription subunit 12)
- LOC4351881 (uncharacterized LOC4351881)
- LOC4352909 (mediator of RNA polymerase II transcription subunit 17)
- LOC4347726 (mediator of RNA polymerase II transcription subunit 4)
- LOC4344305 (mediator of RNA polymerase II transcription subunit 33A)
- LOC4344610 (mediator of RNA polymerase II transcription subunit 21)
- LOC_Os11g05150
- LOC9272663 (cyclin-C1-1-like)
- LOC4349519 (cyclin-dependent kinase E-1-like)

MapMan bin: RNA biosynthesis > RNA polymerase II-dependent transcription > transcription co-activation
Identifier: 15.3.4
Parent bin: RNA biosynthesis > RNA polymerase II-dependent transcription
Child terms with annotated genes: RNA biosynthesis > RNA polymerase II-dependent transcription > transcription co-activation > TAF module shared with SAGA/TFIId complexes (8); RNA biosynthesis > RNA polymerase II-dependent transcription > transcription co-activation > TFIId complex (17); RNA biosynthesis > RNA polymerase II-dependent transcription > transcription co-activation > SAGA complex (21); RNA biosynthesis > RNA polymerase II-dependent transcription > transcription co-activation > MEDIATOR complex (47)
